Pathway: DNA replication - Dipodomys ordii (Ord's kangaroo rat)
KEGG pathway dord03030
Organism: Dipodomys ordii (Ord's kangaroo rat) (Eukaryotes > Animals > Mammals > Rodents)
Derived from the reference map by orthology, which does not show that the pathway is active here.
Class: Genetic Information Processing > Replication and repair

[Genes]
  Mcm5 (105992098): DNA replication licensing factor MCM5 [K02209; EC 5.6.2.3]
  Mcm7 (105990978): DNA replication licensing factor MCM7 isoform X1 [K02210; EC 5.6.2.3]
  Mcm4 (105980524): DNA replication licensing factor MCM4 [K02212; EC 5.6.2.3]
  Pola1 (105993263): DNA polymerase alpha catalytic subunit [K02320; EC 2.7.7.7]
  Pola2 (105989119): DNA polymerase alpha subunit B [K02321]
  Pole (105990691): DNA polymerase epsilon catalytic subunit A [K02324; EC 2.7.7.7]
  Pole2 (105982576): DNA polymerase epsilon subunit 2 [K02325; EC 2.7.7.7]
  Pole3 (105996182): DNA polymerase epsilon subunit 3 [K02326; EC 2.7.7.7]
  Pold1 (105994258): DNA polymerase delta catalytic subunit [K02327; EC 2.7.7.7]
  Pold2 (105998308): DNA polymerase delta subunit 2 [K02328]
  Mcm2 (105997776): DNA replication licensing factor MCM2 [K02540; EC 5.6.2.3]
  Mcm3 (105987835): DNA replication licensing factor MCM3 [K02541; EC 5.6.2.3]
  Mcm6 (105996620): LOW QUALITY PROTEIN: DNA replication licensing factor MCM6 [K02542; EC 5.6.2.3]
  Prim1 (105988184): DNA primase small subunit isoform X1 [K02684; EC 2.7.7.102]
  Prim2 (105987820): DNA primase large subunit [K02685]
  Ssbp1 (105989447): single-stranded DNA-binding protein, mitochondrial [K03111]
  Rnaseh1 (105995186): ribonuclease H1 [K03469; EC 3.1.26.4]
  Pold3 (105984092): DNA polymerase delta subunit 3 [K03504]
  Pold4 (105989268): DNA polymerase delta subunit 4 isoform X1 [K03505]
  Pole4 (105999564): DNA polymerase epsilon subunit 4 [K03506; EC 2.7.7.7]
  Fen1 (105995554): flap endonuclease 1 [K04799; EC 3.1.-.-]
  Pcna (105981764): proliferating cell nuclear antigen [K04802]
  Rpa1 (105985853): replication protein A 70 kDa DNA-binding subunit [K07466]
  Rpa2 (105998168): replication protein A 32 kDa subunit isoform X1 [K10739]
  Rpa3 (105988382): replication protein A 14 kDa subunit [K10740]
  105982321: replication protein A 30 kDa subunit-like [K10741]
  Dna2 (105986275): DNA replication ATP-dependent helicase/nuclease DNA2 [K10742; EC 5.6.2.3, 3.1.-.-]
  Rnaseh2a (105999246): ribonuclease H2 subunit A [K10743; EC 3.1.26.4]
  Rnaseh2b (105999751): ribonuclease H2 subunit B [K10744]
  Rnaseh2c (105989200): ribonuclease H2 subunit C [K10745]
  Lig1 (106000956): DNA ligase 1 isoform X1 [K10747; EC 6.5.1.1, 6.5.1.6, 6.5.1.7]
  Rfc1 (105980286): replication factor C subunit 1 isoform X1 [K10754]
  Rfc2 (105998500): replication factor C subunit 2 [K10755]
  Rfc4 (105999703): replication factor C subunit 4 isoform X1 [K10755]
  Rfc5 (105984271): replication factor C subunit 5 [K10756]
  Rfc3 (105997138): replication factor C subunit 3 [K10756]
